A KEGG organism pathway
Organism: Robiginitalea insularis IMCC44478
The steps and any description are KEGG's general ones. This genome's genes are matched to them by orthology.
Only part of this genome's gene assignments is listed here.

## Reactions
  alpha-D-Glucose => alpha-D-Glucose 6-phosphate. Polyphosphate + alpha-D-Glucose <=> Polyphosphate + alpha-D-Glucose 6-phosphate (R02189, EC 2.7.1.63). Catalysed by polyphosphate glucokinase: ppgK (ACT6NV_10265).
  D-Fructose 6-phosphate => D-Fructose 1,6-bisphosphate. ATP + D-Fructose 6-phosphate <=> ADP + D-Fructose 1,6-bisphosphate (R00756, EC 2.7.1.11). Catalysed by 6-phosphofructokinase 1: pfkA (ACT6NV_12460).
  Glycerone phosphate <=> D-Glyceraldehyde 3-phosphate. D-Glyceraldehyde 3-phosphate <=> Glycerone phosphate (R01015, EC 5.3.1.1). Catalysed by triosephosphate isomerase (TIM): tpiA (ACT6NV_10495).
  Phosphoenolpyruvate => Pyruvate. ATP + Pyruvate <=> ADP + Phosphoenolpyruvate (R00200, EC 2.7.1.40). Catalysed by pyruvate kinase: pyk (ACT6NV_07240).
  Enzyme N6-(dihydrolipoyl)lysine <=> Enzyme N6-(lipoyl)lysine. Enzyme N6-(dihydrolipoyl)lysine + NAD+ <=> Enzyme N6-(lipoyl)lysine + NADH + H+ (R07618, EC 1.8.1.4). Catalysed by dihydrolipoyl dehydrogenase: lpdA (ACT6NV_11875), lpdA (ACT6NV_13135).
  beta-D-Glucose => beta-D-Glucose 6-phosphate. Polyphosphate + beta-D-Glucose <=> Polyphosphate + beta-D-Glucose 6-phosphate (R02187, EC 2.7.1.63). Catalysed by polyphosphate glucokinase: ppgK.
  Acetate => Acetyl-CoA. ATP + Acetate + CoA <=> AMP + Diphosphate + Acetyl-CoA (R00235, EC 6.2.1.1). Catalysed by acetyl-CoA synthetase: acs (ACT6NV_12235).

This pathway is Glycolysis / Gluconeogenesis - Robiginitalea insularis IMCC44478.
KEGG pathway ris00010
Class: Metabolism > Carbohydrate metabolism
